Pathway: Oxidative phosphorylation - Comamonas odontotermitis
KEGG pathway codo00190
Organism: Comamonas odontotermitis (Prokaryotes > Bacteria > Betaproteobacteria > Comamonas)
The steps and any description are KEGG's general ones. This genome's genes are matched to them by orthology.
Class: Metabolism > Energy metabolism

[Reactions]
  Succinate + Quinone => Fumarate + Hydroquinone. Quinone + Succinate <=> Hydroquinone + Fumarate (R02164, EC 1.3.5.1). Catalysed by succinate dehydrogenase flavoprotein subunit: sdhA (LAD35_06375); succinate dehydrogenase iron-sulfur subunit: LAD35_06370; succinate dehydrogenase cytochrome b subunit: sdhC (LAD35_06385); succinate dehydrogenase membrane anchor subunit: sdhD (LAD35_06380).
  Ubiquinone + NADH + H+ => Ubiquinol + NAD+. Ubiquinone + NADH + H+ + 4 H+ <=> Ubiquinol + NAD+ + 4 H+ (R11945, EC 7.1.1.2). Catalysed by NADH-quinone oxidoreductase subunit A: LAD35_06005; NADH-quinone oxidoreductase subunit B: LAD35_06010; NADH-quinone oxidoreductase subunit C: LAD35_06015; NADH-quinone oxidoreductase subunit D: LAD35_06020; NADH-quinone oxidoreductase subunit E: nuoE (LAD35_06025); NADH-quinone oxidoreductase subunit F: nuoF (LAD35_06030), LAD35_09945; NADH-quinone oxidoreductase subunit G: nuoG (LAD35_06035); NADH-quinone oxidoreductase subunit H: nuoH (LAD35_06040); NADH-quinone oxidoreductase subunit I: nuoI (LAD35_06045); NADH-quinone oxidoreductase subunit J: LAD35_06050; NADH-quinone oxidoreductase subunit K: nuoK (LAD35_06055); NADH-quinone oxidoreductase subunit L: nuoL (LAD35_06060); NADH-quinone oxidoreductase subunit M: LAD35_06065; NADH-quinone oxidoreductase subunit N: nuoN (LAD35_06070).

[Other genes on the map]
  LAD35_09255: NAD(P)/FAD-dependent oxidoreductase [K03885; EC 1.6.5.9]
  petA (LAD35_17210): ubiquinol-cytochrome c reductase iron-sulfur subunit [K00411; EC 7.1.1.8]
  LAD35_17205: cytochrome bc complex cytochrome b subunit [K00412]
  LAD35_17200: cytochrome c1 [K00413]
  cyoE (LAD35_04010): heme o synthase [K02257; EC 2.5.1.141]
  cyoD (LAD35_13175): cytochrome o ubiquinol oxidase subunit IV [K02300]
  LAD35_03985: cytochrome c oxidase subunit 3 [K02276; EC 7.1.1.9]
  ctaD (LAD35_03965): cytochrome c oxidase subunit I [K02274; EC 7.1.1.9]
  coxB (LAD35_03960): cytochrome c oxidase subunit II [K02275; EC 7.1.1.9]
  LAD35_03975: cytochrome c oxidase assembly protein [K02258]
  LAD35_04005: COX15/CtaA family protein [K02259; EC 1.17.99.9]
  ccoN (LAD35_00190): cytochrome-c oxidase, cbb3-type subunit I [K00404; EC 7.1.1.9]
  ccoO (LAD35_00185): cytochrome-c oxidase, cbb3-type subunit II [K00405]
  ccoP (LAD35_00175): cytochrome-c oxidase, cbb3-type subunit III [K00406]
  cyoC (LAD35_13170): cytochrome o ubiquinol oxidase subunit III [K02299]
  cyoB (LAD35_13165): cytochrome o ubiquinol oxidase subunit I [K02298; EC 7.1.1.3]
  cyoA (LAD35_13160): ubiquinol oxidase subunit II [K02297; EC 7.1.1.3]
  LAD35_12445: cytochrome ubiquinol oxidase subunit I [K00425; EC 7.1.1.7]
  cydB (LAD35_12450): cytochrome d ubiquinol oxidase subunit II [K00426; EC 7.1.1.7]
  cydX (LAD35_12455): cytochrome bd-I oxidase subunit CydX [K00424; EC 7.1.1.7]
  LAD35_03595: c-type cytochrome [K08738]
  LAD35_04870: c-type cytochrome [K08738]
  LAD35_05535: c-type cytochrome [K08738]
  atpA (LAD35_02160): F0F1 ATP synthase subunit alpha [K02111; EC 7.1.2.2, 7.2.2.1]
  atpD (LAD35_02170): F0F1 ATP synthase subunit beta [K02112; EC 7.1.2.2, 7.2.2.1]
  atpG (LAD35_02165): F0F1 ATP synthase subunit gamma [K02115]
  LAD35_02155: F0F1 ATP synthase subunit delta [K02113]
  LAD35_02175: F0F1 ATP synthase subunit epsilon [K02114]
  atpB (LAD35_02140): F0F1 ATP synthase subunit A [K02108]
  LAD35_02150: F0F1 ATP synthase subunit B [K02109]
  atpE (LAD35_02145): F0F1 ATP synthase subunit C [K02110]
  ppa (LAD35_08820): inorganic diphosphatase [K01507; EC 3.6.1.1]
  ppk2 (LAD35_05740): polyphosphate kinase 2 [K22468; EC 2.7.4.34]
  ppk2 (LAD35_08800): polyphosphate kinase 2 [K22468; EC 2.7.4.34]

[Modules complete in this genome]
  Cytochrome bd ubiquinol oxidase (M00153)
  NADH:quinone oxidoreductase, prokaryotes (M00144)
  Succinate dehydrogenase, prokaryotes (M00149)
  Cytochrome bc1 complex respiratory unit (M00151)
  Cytochrome c oxidase, prokaryotes (M00155)
  Cytochrome o ubiquinol oxidase (M00417)
  F-type ATPase, prokaryotes and chloroplasts (M00157)
